Cholesterol metabolism in Anaeroglobus geminatus F0357
Subsystem of AGORA2 Anaeroglobus geminatus F0357, a genome-scale metabolic model of Anaeroglobus geminatus F0357, version 2.01. It holds 4 reactions and 3 genes.

1. Dimethylallyltranstransferase (DMATT), EC 2.5.1.1
   Dimethylallyl diphosphate + Isopentenyl diphosphate → Geranyl diphosphate + Diphosphate  (cytosol)
   Genes: HMPREF0080_RS08530 and unknown genes

2. Geranyltranstransferase (GRTT), EC 2.5.1.10
   Geranyl diphosphate + Isopentenyl diphosphate → Farnesyl diphosphate + Diphosphate  (cytosol)
   Genes: unknown gene and HMPREF0080_RS08530 and unknown genes

3. Farnesyltranstransferase (FRTT), EC 2.5.1.29
   Farnesyl diphosphate + Isopentenyl diphosphate → 2-trans,6-trans,10-trans-geranylgeranyl diphosphate(3-) + Diphosphate  (cytosol)
   Genes: HMPREF0080_RS02100

4. Farnesyltranstransferase (Trans, Trans, Cis-Geranylgeranyl Diphosphate-Generating) (FT), EC 2.5.1.-
   Farnesyl diphosphate + Isopentenyl diphosphate → Diphosphate + trans,trans,cis-Geranylgeranyl diphosphate  (cytosol)
   Genes: HMPREF0080_RS04785